Organism: Lupinus albus
Source: MapMan bin assignment (PLAZA 5.0)

Genes assigned to this bin (2):
- Lalb_Chr02g0141581
- Lalb_Chr06g0161731

MapMan bin: Protein homeostasis > proteolysis > metallopeptidase activities > carboxypeptidase activities > M14-class carboxypeptidase (SOL)
Identifier: 19.4.5.7.2
Parent bin: Protein homeostasis > proteolysis > metallopeptidase activities > carboxypeptidase activities
